A KEGG organism pathway
Organism: Pipistrellus kuhlii (Kuhl's pipistrelle) (Eukaryotes > Animals > Mammals > Chiroptera)
Derived from the reference map by orthology, which does not show that the pathway is active here.

[Interactions and regulation (reference wiring, genes placed by orthology)]
  CACNA1G/CACNA1H/CACNA1I is linked to TRPC1/TRPC4/TRPC5 (relation type not given).
  GABBR1/GABBR2 is linked to KCNJ11 group (KCNJ11, KCNJ3, KCNJ6, KCNJ9, KCNJ5) (relation type not given).
  Estradiol-17beta is linked to KISS1 (relation type not given).
  KISS1 is linked to KISS1R (relation type not given).
  KISS1R is linked to GNAQ/GNA11, PIK3R1 group (PIK3R1, PIK3R2, PIK3CB, PIK3CA, PIK3CD, 118722550 [PIK3R1_2_3]) and ARRB1/ARRB2 (relation type not given).
  GNAQ/GNA11 is linked to PLCB3 group (PLCB3, PLCB4, PLCB1, PLCB2) (relation type not given).
  PLCB3 group is linked to Diacylglycerol and D-myo-Inositol 1,4,5-trisphosphate (relation type not given).
  Diacylglycerol is linked to PRKCA/PRKCB/PRKCG, TRPC1/TRPC4/TRPC5 and KCNJ11 group (relation type not given).
  PRKCA/PRKCB/PRKCG is linked to HRAS/KRAS/NRAS and KCNN1 group (KCNN1, KCNN2, KCNN3, KCNN4) (relation type not given).
  HRAS/KRAS/NRAS is linked to RAF1/118731837 [RAF1] (relation type not given).
  RAF1/118731837 [RAF1] is linked to MAP2K1/MAP2K2 (relation type not given).
  MAP2K1/MAP2K2 is linked to MAPK3/MAPK1 (relation type not given).
  MAPK3/MAPK1 is linked to GNRH1 (relation type not given).
  D-myo-Inositol 1,4,5-trisphosphate is linked to ITPR1/ITPR2/ITPR3 (relation type not given).
  ITPR1/ITPR2/ITPR3 is linked to Calcium cation (relation type not given).
  Calcium cation is linked to PRKCA/PRKCB/PRKCG (relation type not given).
  ARRB1/ARRB2 is linked to MAPK3/MAPK1 (relation type not given).
  PIK3R1 group is linked to AKT2/AKT1/AKT3 (relation type not given).
  AKT2/AKT1/AKT3 is linked to GNRH1 (relation type not given).
  Testosterone is linked to KISS1 (relation type not given).
  Estradiol-17beta is linked to ESR2 and GPER1 (relation type not given).
  ESR2 is linked to CACNA1G, CACNA1H and CACNA1I (relation type not given).

[Genes]
  PIK3CB (118715291): phosphatidylinositol 4,5-bisphosphate 3-kinase catalytic subunit beta isoform isoform X1 [K00922; EC 2.7.1.153]
  PIK3CA (118722506): phosphatidylinositol 4,5-bisphosphate 3-kinase catalytic subunit alpha isoform isoform X1 [K00922; EC 2.7.1.153]
  PIK3CD (118731984): phosphatidylinositol 4,5-bisphosphate 3-kinase catalytic subunit delta isoform isoform X1 [K00922; EC 2.7.1.153]
  PIK3R1 (118703803): phosphatidylinositol 3-kinase regulatory subunit alpha isoform X1 [K02649]
  118722550: phosphatidylinositol 3-kinase regulatory subunit gamma [K02649]
  PIK3R2 (118725879): phosphatidylinositol 3-kinase regulatory subunit beta isoform X1 [K02649]
  PRKCA (118726595): protein kinase C alpha type isoform X1 [K02677; EC 2.7.11.13]
  HRAS (118717957): GTPase HRas [K02833]
  GPER1 (118715957): G-protein coupled estrogen receptor 1 [K04246]
  RAF1 (118715231): RAF proto-oncogene serine/threonine-protein kinase isoform X1 [K04366; EC 2.7.11.1]
  118731837: LOW QUALITY PROTEIN: RAF proto-oncogene serine/threonine-protein kinase-like [K04366; EC 2.7.11.1]
  MAP2K1 (118719104): dual specificity mitogen-activated protein kinase kinase 1 isoform X1 [K04368; EC 2.7.12.2]
  MAP2K2 (118731359): dual specificity mitogen-activated protein kinase kinase 2 isoform X1 [K04369; EC 2.7.12.2]
  MAPK3 (118704886): mitogen-activated protein kinase 3 [K04371; EC 2.7.11.24]
  MAPK1 (118725266): mitogen-activated protein kinase 1 isoform X1 [K04371; EC 2.7.11.24]
  ARRB1 (118712559): beta-arrestin [K04439]
  ARRB2 (118727007): beta-arrestin [K04439]
  AKT2 (118702383): RAC-beta serine/threonine-protein kinase [K04456; EC 2.7.11.1]
  AKT1 (118714856): RAC-alpha serine/threonine-protein kinase isoform X1 [K04456; EC 2.7.11.1]
  AKT3 (118727672): RAC-gamma serine/threonine-protein kinase isoform X1 [K04456; EC 2.7.11.1]
  GABBR1 (118714050): gamma-aminobutyric acid type B receptor [K04615]
  GABBR2 (118716267): gamma-aminobutyric acid type B receptor [K04615]
  GNAQ (118716462): guanine nucleotide-binding protein G(q) subunit alpha [K04634]
  GNA11 (118731318): guanine nucleotide-binding protein subunit alpha-11 [K04635]
  CACNA1C (118730029): voltage-dependent L-type calcium channel subunit alpha-1C [K04850]
  CACNA1D (118715119): voltage-dependent L-type calcium channel subunit alpha-1D isoform X1 [K04851]
  CACNA1F (118731815): voltage-dependent L-type calcium channel subunit alpha-1F [K04853]
  CACNA1G (118726401): voltage-dependent calcium channel T type alpha-1G [K04854]
  CACNA1H (118731551): voltage-dependent calcium channel T type alpha-1H [K04855]
  CACNA1I (118730113): voltage-dependent calcium channel T type alpha-1I [K04856]
  CACNA1S (118721896): voltage-dependent L-type calcium channel subunit alpha-1S [K04857]
  KCNN1 (118725856): potassium intermediate/small conductance calcium-activated channel subfamily N member 1 [K04942]
  KCNN2 (118703293): small conductance calcium-activated potassium channel protein 2 isoform X1 [K04943]
  KCNN3 (118721109): potassium intermediate/small conductance calcium-activated channel subfamily N member 3 [K04944]
  KCNN4 (118713931): potassium intermediate/small conductance calcium-activated channel subfamily N member 4 [K04945]
  HCN1 (118703494): hyperpolarization activated cyclic nucleotide-gated potassium channel 1 [K04954]
  HCN2 (118711745): hyperpolarization activated cyclic nucleotide-gated potassium channel 2 [K04955]
  HCN3 (118721625): hyperpolarization activated cyclic nucleotide-gated potassium channel 3 [K04956]
  ITPR1 (118715601): inositol 1,4,5-trisphosphate receptor type 1 isoform X1 [K04958]
  ITPR2 (118730836): inositol 1,4,5-trisphosphate receptor type 2 isoform X1 [K04959]
  ITPR3 (118705642): inositol 1,4,5-trisphosphate receptor type 3 isoform X1 [K04960]
  TRPC1 (118722565): transient receptor potential cation channel subfamily C member 1 [K04964]
  TRPC4 (118728448): transient receptor potential cation channel subfamily C member 4 [K04967]
  TRPC5 (118728190): transient receptor potential cation channel subfamily C member 5 [K04968]
  KCNJ3 (118709485): potassium inwardly-rectifying channel subfamily J member 3 [K04997]
  KCNJ5 (118725573): potassium inwardly-rectifying channel subfamily J member 5 [K04999]
  KCNJ6 (118724043): potassium inwardly-rectifying channel subfamily J member 6 [K05000]
  KCNJ9 (118721586): potassium inwardly-rectifying channel subfamily J member 9 [K05002]
  KCNJ11 (118713268): potassium inwardly-rectifying channel subfamily J member 11 [K05004]
  GNRH1 (118726071): gonadotropin-releasing hormone [K05252]
  PLCB3 (118707269): 1-phosphatidylinositol 4,5-bisphosphate phosphodiesterase beta-3 isoform X1 [K05858; EC 3.1.4.11]
  PLCB4 (118707553): 1-phosphatidylinositol 4,5-bisphosphate phosphodiesterase beta-4 isoform X1 [K05858; EC 3.1.4.11]
  PLCB1 (118708478): 1-phosphatidylinositol 4,5-bisphosphate phosphodiesterase beta-1 isoform X1 [K05858; EC 3.1.4.11]
  PLCB2 (118723641): 1-phosphatidylinositol 4,5-bisphosphate phosphodiesterase beta-2 isoform X1 [K05858; EC 3.1.4.11]
  SPP1 (118729415): secreted phosphoprotein 1 [K06250]
  KRAS (118730853): GTPase KRas isoform X1 [K07827]
  NRAS (118727253): GTPase NRas [K07828]
  KISS1R (118711797): KISS1 receptor [K08374]
  LHB (118712153): LOW QUALITY PROTEIN: lutropin subunit beta [K08521]
  CGA (118705579): glycoprotein hormones alpha chain isoform X1 [K08522]
  ESR2 (118716877): estrogen receptor beta [K08551]
  PRKCB (118731558): protein kinase C beta type isoform X1 [K19662; EC 2.7.11.13]
  PRKCG (118719731): protein kinase C gamma type [K19663; EC 2.7.11.13]
  KISS1 (118721465): metastasis-suppressor KiSS-1 [K23140]

Name of this pathway: GnRH secretion - Pipistrellus kuhlii (Kuhl's pipistrelle)
KEGG pathway pkl04929
Class: Organismal Systems > Endocrine system
